# glysoja_006868 targets

Organism: Glycine soja
Source: PlantRegMap
Method: promoter motif matches that lie in conserved elements or pass the FunTFBS conservation filter

Targets with a functional binding site (FunTFBS) (171):
glysoja_025831, glysoja_027016, glysoja_036414, glysoja_013911, glysoja_020776, glysoja_027315, glysoja_004271, glysoja_035343, glysoja_039931, glysoja_011373, glysoja_029984, glysoja_012369, glysoja_018089, glysoja_010129, glysoja_012362, glysoja_035112, glysoja_034863, glysoja_004077, glysoja_043631, glysoja_011263, glysoja_032731, glysoja_031431, glysoja_023282, glysoja_048539, glysoja_025948,
glysoja_015047, glysoja_012164, glysoja_021335, glysoja_033154, glysoja_039661, glysoja_045202, glysoja_019671, glysoja_049601, glysoja_040906, glysoja_012001, glysoja_042325, glysoja_049070, glysoja_048881, glysoja_010116, glysoja_029901, glysoja_024237, glysoja_039532, glysoja_033172, glysoja_032201, glysoja_026168, glysoja_044645, glysoja_007876, glysoja_041211, glysoja_007612, glysoja_017157,
glysoja_002529, glysoja_037614, glysoja_012315, glysoja_016114, glysoja_000305, glysoja_047951, glysoja_050043, glysoja_006577, glysoja_012519, glysoja_031260, glysoja_011278, glysoja_017513, glysoja_005607, glysoja_042766, glysoja_010353, glysoja_029108, glysoja_024780, glysoja_015489, glysoja_016910, glysoja_032220, glysoja_038157, glysoja_009366, glysoja_049558, glysoja_023435, glysoja_011592,
glysoja_048978, glysoja_021512, glysoja_007070, glysoja_033224, glysoja_038504, glysoja_021186, glysoja_027623, glysoja_013527, glysoja_011463, glysoja_000842, glysoja_048245, glysoja_038119, glysoja_038172, glysoja_014230, glysoja_038864, glysoja_038705, glysoja_001772, glysoja_032613, glysoja_041697, glysoja_016048, glysoja_041826, glysoja_045135, glysoja_039767, glysoja_047648, glysoja_010658,
glysoja_021989, glysoja_028229, glysoja_038099, glysoja_046414, glysoja_038097, glysoja_008528, glysoja_046687, glysoja_038540, glysoja_041908, glysoja_010741, glysoja_045676, glysoja_021113, glysoja_003984, glysoja_049501, glysoja_039475, glysoja_041694, glysoja_034321, glysoja_007502, glysoja_033201, glysoja_042466, glysoja_028058, glysoja_012490, glysoja_009198, glysoja_025107, glysoja_036198,
glysoja_032720, glysoja_047501, glysoja_021048, glysoja_020277, glysoja_012397, glysoja_029279, glysoja_012363, glysoja_029547, glysoja_012743, glysoja_035185, glysoja_045687, glysoja_004078, glysoja_020959, glysoja_013591, glysoja_019012, glysoja_041499, glysoja_041739, glysoja_048414, glysoja_033976, glysoja_005876, glysoja_002285, glysoja_035788, glysoja_021128, glysoja_032557, glysoja_003667,
glysoja_005675, glysoja_028121, glysoja_026422, glysoja_006627, glysoja_006195, glysoja_009918, glysoja_048536, glysoja_013584, glysoja_031504, glysoja_000794, glysoja_002312, glysoja_048629, glysoja_013882, glysoja_005321, glysoja_025904, glysoja_021646, glysoja_002325, glysoja_039588, glysoja_031127, glysoja_021218, glysoja_002891

Targets with a motif in a conserved element (529):
glysoja_041184, glysoja_028971, glysoja_012258, glysoja_043185, glysoja_015814, glysoja_005206, glysoja_013029, glysoja_004150, glysoja_034111, glysoja_034109, glysoja_010774, glysoja_047916, glysoja_014572, glysoja_024035, glysoja_020158, glysoja_005787, glysoja_013947, glysoja_040071, glysoja_027305, glysoja_042044, glysoja_029742, glysoja_033209, glysoja_002323, glysoja_012008, glysoja_020135,
glysoja_032700, glysoja_030847, glysoja_009597, glysoja_015537, glysoja_042296, glysoja_016999, glysoja_028846, glysoja_046516, glysoja_019505, glysoja_012514, glysoja_023489, glysoja_008428, glysoja_041165, glysoja_019421, glysoja_037879, glysoja_001707, glysoja_002256, glysoja_007788, glysoja_025532, glysoja_015073, glysoja_001868, glysoja_001296, glysoja_011052, glysoja_041002, glysoja_026862,
glysoja_012951, glysoja_015448, glysoja_001107, glysoja_040416, glysoja_016036, glysoja_018053, glysoja_009135, glysoja_012321, glysoja_021164, glysoja_035749, glysoja_038137, glysoja_022928, glysoja_041865, glysoja_009521, glysoja_023475, glysoja_034349, glysoja_036007, glysoja_039746, glysoja_041651, glysoja_012691, glysoja_035588, glysoja_032886, glysoja_008211, glysoja_012372, glysoja_004414,
glysoja_019642, glysoja_012032, glysoja_008441, glysoja_040064, glysoja_027682, glysoja_027641, glysoja_010335, glysoja_036877, glysoja_034829, glysoja_014924, glysoja_026933, glysoja_001712, glysoja_002041, glysoja_050119, glysoja_031547, glysoja_023522, glysoja_021920, glysoja_007385, glysoja_013500, glysoja_013270, glysoja_004035, glysoja_010847, glysoja_017648, glysoja_020788, glysoja_036539,
glysoja_003322, glysoja_047269, glysoja_027526, glysoja_017449, glysoja_026226, glysoja_029002, glysoja_032147, glysoja_031671, glysoja_003182, glysoja_011298, glysoja_005257, glysoja_030088, glysoja_008185, glysoja_001878, glysoja_021434, glysoja_024583, glysoja_011483, glysoja_006334, glysoja_021833, glysoja_035922, glysoja_005358, glysoja_047301, glysoja_028883, glysoja_010740, glysoja_015082,
glysoja_031350, glysoja_048123, glysoja_016214, glysoja_020028, glysoja_006777, glysoja_005525, glysoja_007218, glysoja_014332, glysoja_004932, glysoja_030229, glysoja_019125, glysoja_030189, glysoja_019526, glysoja_033196, glysoja_017960, glysoja_018517, glysoja_013848, glysoja_039341, glysoja_007112, glysoja_043514, glysoja_042372, glysoja_043893, glysoja_012154, glysoja_032113, glysoja_026784,
glysoja_035554, glysoja_026335, glysoja_012049, glysoja_011411, glysoja_021954, glysoja_008186, glysoja_034633, glysoja_004973, glysoja_037701, glysoja_017852, glysoja_010662, glysoja_008414, glysoja_016074, glysoja_033420, glysoja_027882, glysoja_021735, glysoja_050183, glysoja_048515, glysoja_049080, glysoja_009998, glysoja_025428, glysoja_012146, glysoja_030677, glysoja_027161, glysoja_028833,
glysoja_034495, glysoja_036265, glysoja_004589, glysoja_040165, glysoja_015993, glysoja_014734, glysoja_025681, glysoja_022574, glysoja_010909, glysoja_047892, glysoja_047903, glysoja_016866, glysoja_006942, glysoja_011369, glysoja_018752, glysoja_039188, glysoja_000131, glysoja_025279, glysoja_048243, glysoja_046385, glysoja_030615, glysoja_011527, glysoja_031694, glysoja_003780, glysoja_010114,
glysoja_011038, glysoja_034213, glysoja_019956, glysoja_035558, glysoja_017785, glysoja_014444, glysoja_005697, glysoja_009625, glysoja_044305, glysoja_024213, glysoja_002072, glysoja_003650, glysoja_005722, glysoja_039506, glysoja_020723, glysoja_042112, glysoja_008093, glysoja_031754, glysoja_039468, glysoja_020035, glysoja_029307, glysoja_024485, glysoja_021077, glysoja_016333, glysoja_014139,
glysoja_014921, glysoja_025503, glysoja_007951, glysoja_019685, glysoja_021133, glysoja_022884, glysoja_036787, glysoja_033125, glysoja_037537, glysoja_034744, glysoja_021313, glysoja_043247, glysoja_002544, glysoja_000810, glysoja_030051, glysoja_041113, glysoja_039519, glysoja_026289, glysoja_009492, glysoja_033798, glysoja_021789, glysoja_012655, glysoja_034354, glysoja_032170, glysoja_005786,
glysoja_020565, glysoja_019568, glysoja_005218, glysoja_028986, glysoja_036208, glysoja_023056, glysoja_008874, glysoja_021798, glysoja_005200, glysoja_001103, glysoja_038883, glysoja_028768, glysoja_005869, glysoja_013132, glysoja_034845, glysoja_022832, glysoja_009425, glysoja_002913, glysoja_000480, glysoja_016042, glysoja_015539, glysoja_003084, glysoja_020274, glysoja_028290, glysoja_031511,
glysoja_041657, glysoja_020571, glysoja_029905, glysoja_047332, glysoja_035865, glysoja_010766, glysoja_020739, glysoja_026290, glysoja_040658, glysoja_022590, glysoja_015347, glysoja_020933, glysoja_016888, glysoja_007755, glysoja_039579, glysoja_041336, glysoja_002655, glysoja_034815, glysoja_007647, glysoja_042444, glysoja_042181, glysoja_036378, glysoja_016217, glysoja_024148, glysoja_025274,
glysoja_014393, glysoja_048815, glysoja_031349, glysoja_031367, glysoja_025690, glysoja_027575, glysoja_037147, glysoja_009190, glysoja_001184, glysoja_042311, glysoja_019296, glysoja_013942, glysoja_049300, glysoja_012276, glysoja_007650, glysoja_043983, glysoja_045831, glysoja_027160, glysoja_009552, glysoja_014065, glysoja_008676, glysoja_020668, glysoja_025003, glysoja_007663, glysoja_014942,
glysoja_027306, glysoja_034734, glysoja_030763, glysoja_022484, glysoja_045273, glysoja_008316, glysoja_025014, glysoja_033094, glysoja_019639, glysoja_023256, glysoja_011054, glysoja_023040, glysoja_015272, glysoja_035273, glysoja_040374, glysoja_009189, glysoja_023964, glysoja_024161, glysoja_010408, glysoja_016898, glysoja_005219, glysoja_042185, glysoja_035272, glysoja_042100, glysoja_002777,
glysoja_000332, glysoja_010277, glysoja_037053, glysoja_019773, glysoja_007773, glysoja_017951, glysoja_013646, glysoja_027972, glysoja_018561, glysoja_006822, glysoja_036828, glysoja_029197, glysoja_003348, glysoja_042508, glysoja_033922, glysoja_035668, glysoja_016110, glysoja_003040, glysoja_021465, glysoja_036272, glysoja_012415, glysoja_013909, glysoja_016643, glysoja_037342, glysoja_020683,
glysoja_041683, glysoja_023953, glysoja_011551, glysoja_011019, glysoja_034659, glysoja_039169, glysoja_013463, glysoja_021528, glysoja_033345, glysoja_003990, glysoja_030075, glysoja_030401, glysoja_002827, glysoja_027594, glysoja_026342, glysoja_018814, glysoja_004939, glysoja_041348, glysoja_018265, glysoja_014765, glysoja_005193, glysoja_047724, glysoja_027340, glysoja_020187, glysoja_005828,
glysoja_040294, glysoja_048917, glysoja_026612, glysoja_019786, glysoja_005088, glysoja_024907, glysoja_003996, glysoja_015970, glysoja_016231, glysoja_035308, glysoja_034446, glysoja_000931, glysoja_003036, glysoja_015897, glysoja_031458, glysoja_014186, glysoja_049463, glysoja_000072, glysoja_020550, glysoja_006092, glysoja_016052, glysoja_010134, glysoja_029056, glysoja_012526, glysoja_040122,
glysoja_043739, glysoja_026534, glysoja_028351, glysoja_038710, glysoja_015426, glysoja_033878, glysoja_009846, glysoja_003867, glysoja_011468, glysoja_012224, glysoja_045591, glysoja_023496, glysoja_009155, glysoja_003009, glysoja_041115, glysoja_015248, glysoja_040830, glysoja_033493, glysoja_024883, glysoja_021678, glysoja_001726, glysoja_024108, glysoja_047410, glysoja_031365, glysoja_036109,
glysoja_013980, glysoja_011842, glysoja_020347, glysoja_017626, glysoja_009986, glysoja_016399, glysoja_029329, glysoja_019519, glysoja_027687, glysoja_039275, glysoja_037714, glysoja_039416, glysoja_015938, glysoja_003237, glysoja_045327, glysoja_011031, glysoja_029946, glysoja_003351, glysoja_028026, glysoja_010631, glysoja_000611, glysoja_049377, glysoja_025543, glysoja_015461, glysoja_010225,
glysoja_036248, glysoja_016594, glysoja_002068, glysoja_019935, glysoja_005308, glysoja_006562, glysoja_015488, glysoja_032751, glysoja_010009, glysoja_013370, glysoja_029298, glysoja_030725, glysoja_045197, glysoja_020728, glysoja_015145, glysoja_018605, glysoja_015498, glysoja_014701, glysoja_041114, glysoja_039069, glysoja_025501, glysoja_018356, glysoja_001612, glysoja_003688, glysoja_025860,
glysoja_028543, glysoja_012050, glysoja_049481, glysoja_021146, glysoja_023333, glysoja_037545, glysoja_038014, glysoja_003442, glysoja_024125, glysoja_000180, glysoja_014445, glysoja_047927, glysoja_018636, glysoja_035638, glysoja_036062, glysoja_033016, glysoja_028146, glysoja_029602, glysoja_013375, glysoja_013318, glysoja_025254, glysoja_008043, glysoja_005720, glysoja_009595, glysoja_031439,
glysoja_037586, glysoja_023365, glysoja_005156, glysoja_046705
